Riboflavin biosynthesis in Brochothrix thermosphacta

Class: Cofactor biosynthesis. Proteins placed by automatic annotation (unreviewed entries).

Sub-pathway: 2-hydroxy-3-oxobutyl phosphate from D-ribulose 5-phosphate
Step 1 of 1: 3,4-dihydroxy-2-butanone-4-phosphate synthase (EC 4.1.99.12); GTP cyclohydrolase II (EC 3.5.4.25). Genes: ribB (CNY62_05240, A0A291KF64)
  D-ribulose 5-phosphate = (2S)-2-hydroxy-3-oxobutyl phosphate + formate + H(+) [RHEA:18457]
  GTP + 4 H2O = 2,5-diamino-6-hydroxy-4-(5-phosphoribosylamino)-pyrimidine + formate + 2 phosphate + 3 H(+) [RHEA:23704]

Sub-pathway: 5-amino-6-(D-ribitylamino)uracil from GTP
Step 2 of 4: diaminohydroxyphosphoribosylaminopyrimidine deaminase (EC 3.5.4.26); 5-amino-6-(5-phosphoribosylamino)uracil reductase (EC 1.1.1.193). Genes: ribD (CNY62_05250, A0A1D2LSB6)
  2,5-diamino-6-hydroxy-4-(5-phosphoribosylamino)-pyrimidine + H2O + H(+) = 5-amino-6-(5-phospho-D-ribosylamino)uracil + NH4(+) [RHEA:21868]
  5-amino-6-(5-phospho-D-ribitylamino)uracil + NADP(+) = 5-amino-6-(5-phospho-D-ribosylamino)uracil + NADPH + H(+) [RHEA:17845]

Sub-pathway: riboflavin from 2-hydroxy-3-oxobutyl phosphate and 5-amino-6-(D-ribitylamino)uracil
Step 1 of 2: 6,7-dimethyl-8-ribityllumazine synthase (EC 2.5.1.78). Genes: ribH (CNY62_05235, A0A1D2LNM6)
  (2S)-2-hydroxy-3-oxobutyl phosphate + 5-amino-6-(D-ribitylamino)uracil = 6,7-dimethyl-8-(1-D-ribityl)lumazine + phosphate + 2 H2O + H(+) [RHEA:26152]
